MapMan bin: Protein homeostasis > protein quality control > cytosolic  Hsp70 chaperone system > Hsp40 ATPase-stimulating co-chaperone activities > DnaJ type-III molecular co-chaperone activities > molecular co-chaperone *(DjC84)
Species: Solanum tuberosum
Database: MapMan bin assignment (Mercator4 v7, UniTato)
Identifier: 19.1.5.2.3.15
Parent bin: Protein homeostasis > protein quality control > cytosolic  Hsp70 chaperone system > Hsp40 ATPase-stimulating co-chaperone activities > DnaJ type-III molecular co-chaperone activities

Genes assigned to this bin (1):
- Soltu.DM.06G000360
